# ABC transporters - Aquimarina besae
KEGG pathway abez02010
Organism: Aquimarina besae (Prokaryotes > Bacteria > Bacteroidota > Aquimarina)
Projected from a reference pathway through KEGG orthologs, so not all of it need apply to this organism.
Only part of this genome's gene assignments is listed here.
Class: Environmental Information Processing > Membrane transport

The ATP-binding cassette (ABC) transporters form one of the largest known protein families, and are widespread in bacteria, archaea, and eukaryotes. They couple ATP hydrolysis to active transport of a wide variety of substrates such as ions, sugars, lipids, sterols, peptides, proteins, and drugs. The structure of a prokaryotic ABC transporter usually consists of three components; typically two integral membrane proteins each having six transmembrane segments, two peripheral proteins that bind and hydrolyze ATP, and a periplasmic (or lipoprotein) substrate-binding protein. Many of the genes for the three components form operons as in fact observed in many bacterial and archaeal genomes. On the other hand, in a typical eukaryotic ABC transporter, the membrane spanning protein and the ATP-binding protein are fused, forming a multi-domain protein with the membrane-spanning domain (MSD) and the nucleotide-binding domain (NBD).

Interactions and regulation (reference wiring, genes placed by orthology):
- Key: -> activation, -| inhibition, => induced expression, =| repressed expression, --- binding, -+- dissociation, ..> indirect effect, -/- lost interaction, ... state change.
- Lipopolysaccharide is linked to lptB (relation type not given)

Genes:
- lptB (ACE94K_10040): lipopolysaccharide export system ATP-binding protein [K06861; EC 7.5.2.5]
